Metabolic network bigg_STM_v1_0 of Salmonella typhimurium (strain LT2 / SGSC1412 / ATCC 700720): one group of reactions.

- Dihydrodipicolinate reductase (NADPH) (DHDPRy): NADPH + H(+) + (S)-2,3-dihydrodipicolinate => NADP(+) + (S)-2,3,4,5-tetrahydrodipicolinate [cytoplasm]. Genes: dapB
- Ribonucleoside-diphosphate reductase (ADP) (RNDR1): ADP + Thioredoxin => [thioredoxin]-disulfide + dADP + H2O [cytoplasm]. Genes: (nrdA and nrdB) or (nrdE and nrdF)
- Ribonucleoside-diphosphate reductase (GDP) (RNDR2): GDP + Thioredoxin => [thioredoxin]-disulfide + dGDP + H2O [cytoplasm]. Genes: (nrdA and nrdB) or (nrdE and nrdF)
- Ribonucleoside-diphosphate reductase (CDP) (RNDR3): CDP + Thioredoxin => [thioredoxin]-disulfide + dCDP + H2O [cytoplasm]. Genes: (nrdA and nrdB) or (nrdE and nrdF)
- Ribonucleoside-diphosphate reductase (UDP) (RNDR4): UDP + Thioredoxin => [thioredoxin]-disulfide + dUDP + H2O [cytoplasm]. Genes: (nrdA and nrdB) or (nrdE and nrdF)
- 1-hydroxy-2-methyl-2-(E)-butenyl 4-diphosphate reductase (ipdp) (IPDPS): NADH + 1-hydroxy-2-methyl-2-(E)-butenyl 4-diphosphate => NAD(+) + isopentenyl diphosphate + H2O [cytoplasm]. Genes: lytB
- 1-hydroxy-2-methyl-2-(E)-butenyl 4-diphosphate reductase (dmpp) (DMPPS): NADH + 1-hydroxy-2-methyl-2-(E)-butenyl 4-diphosphate => dimethylallyl diphosphate + NAD(+) + H2O [cytoplasm]. Genes: lytB
- Formate-hydrogen lyase (FHL): H(+) + formate => H2 + CO2 [cytoplasm]. Genes: hycB and hycF and fdhF and hycC and hycD and hycE and hycG

Group: Oxidoreductases: acting on CH or CH2 groups (EC 1.17)
